DUMP biosynthesis in Rhizobium terricola

Class: Pyrimidine metabolism. Proteins placed by automatic annotation (unreviewed entries).

Sub-pathway: dUMP from dCTP (dUTP route)
Step 2 of 2: dUTP diphosphatase (EC 3.6.1.23). Genes: dut (HHL25_13470, A0A7Y0FWR8)
  dUTP + H2O = dUMP + diphosphate + H(+) [RHEA:10248]
